# Cationic antimicrobial peptide (CAMP) resistance - Rhizorhabdus dicambivorans
KEGG pathway rdi01503
Organism: Rhizorhabdus dicambivorans (Prokaryotes > Bacteria > Alphaproteobacteria > Rhizorhabdus)
The steps and any description are KEGG's general ones. This genome's genes are matched to them by orthology.
Class: Human Diseases > Drug resistance: antimicrobial

[Interactions and regulation (reference wiring, genes placed by orthology)]
  CMV14_02835 [prtC] group (CMV14_02835 [prtC], CMV14_02840 [prtC], CMV14_09710 [prtC], CMV14_11825 [prtC], CMV14_17135 [prtC], CMV14_21920 [prtC]) inhibits LL-37.
  CMV14_02480 [acrA] group (CMV14_02480 [acrA], CMV14_05375 [acrA], CMV14_17345 [acrA], CMV14_23290 [acrA]) binds CMV14_02485 [acrB] group (CMV14_02485 [acrB], CMV14_05370 [acrB], CMV14_17350 [acrB], CMV14_23295 [acrB]).
  The complex of CMV14_02480 [acrA] group + CMV14_02485 [acrB] group binds CMV14_05390 [tolC] group (CMV14_05390 [tolC], CMV14_06270 [tolC], CMV14_14895 [tolC], CMV14_23835 [tolC]).

[Genes]
  CMV14_02835: hemolysin-type calcium-binding protein [K01406; EC 3.4.24.40]
  CMV14_02840: hemolysin-type calcium-binding protein [K01406; EC 3.4.24.40]
  CMV14_09710: hemolysin-type calcium-binding protein [K01406; EC 3.4.24.40]
  CMV14_11825: peptidase M10, serralysin-like protein [K01406; EC 3.4.24.40]
  CMV14_17135: hemolysin-type calcium-binding protein [K01406; EC 3.4.24.40]
  CMV14_21920: hypothetical protein [K01406; EC 3.4.24.40]
  CMV14_23260: N-acetylmuramoyl-L-alanine amidase [K01448; EC 3.5.1.28]
  CMV14_23345: protease [K04771; EC 3.4.21.107]
  CMV14_00275: peptidylprolyl isomerase [K03767; EC 5.2.1.8]
  CMV14_06695: peptidylprolyl isomerase [K03767; EC 5.2.1.8]
  CMV14_02480: efflux RND transporter periplasmic adaptor subunit [K03585]
  CMV14_05375: efflux RND transporter periplasmic adaptor subunit [K03585]
  CMV14_17345: efflux RND transporter periplasmic adaptor subunit [K03585]
  CMV14_23290: efflux RND transporter periplasmic adaptor subunit [K03585]
  CMV14_02485: hydrophobe/amphiphile efflux-1 family RND transporter [K18138]
  CMV14_05370: AcrB/AcrD/AcrF family protein [K18138]
  CMV14_17350: AcrB/AcrD/AcrF family protein [K18138]
  CMV14_23295: hydrophobe/amphiphile efflux-1 family RND transporter [K18138]
  CMV14_05390: channel protein TolC [K12340]
  CMV14_06270: hypothetical protein [K12340]
  CMV14_14895: hypothetical protein [K12340]
  CMV14_23835: hypothetical protein [K12340]
